485880.11 (emmamglass/ProbioticsAndWomensHealth): genome-scale metabolic model of Pseudomonas kurunegalensis
File 485880.11.sbml in the GitHub repository emmamglass/ProbioticsAndWomensHealth.

The model has 1570 reactions, 1612 metabolites and 1768 genes. Metabolites by compartment: cytosol 1571, extracellular 41.
The model file names no subsystems; reactions are grouped by the subsystem or pathway that their identifiers have in BiGG, VMH, KEGG or MetaCyc, so a group may be only a fragment of its pathway.

Subsystems (reactions, genes):
- Reactions with no subsystem: 121, 260
- Purine metabolism: 94, 155
- Pyrimidine metabolism: 78, 70
- Arginine and proline metabolism: 57, 103
- Porphyrin and chlorophyll metabolism: 50, 63
- Exchange and demand reactions: 42, 0
- Fatty acid biosynthesis: 37, 40
- Cysteine and methionine metabolism: 33, 45
- Glycine, serine and threonine metabolism: 33, 76
- Transport: 33, 0
- Glycolysis / Gluconeogenesis: 29, 75
- Phenylalanine metabolism: 28, 66
- Pentose phosphate pathway: 28, 45
- Ubiquinone and other terpenoid-quinone biosynthesis: 24, 39
- Valine, leucine and isoleucine degradation: 24, 43
- Benzoate degradation: 23, 45
- Alanine, aspartate and glutamate metabolism: 22, 46
- Nicotinate and nicotinamide metabolism: 21, 40
- Phenylalanine, tyrosine and tryptophan biosynthesis: 21, 43
- Lipopolysaccharide biosynthesis: 21, 29
- Fatty acid elongation: 21, 17
- Metabolism of xenobiotics by cytochrome P450: 20, 22
- Glycerophospholipid metabolism: 20, 28
- Glyoxylate and dicarboxylate metabolism: 20, 56
- Pyruvate metabolism: 19, 35
- Valine, leucine and isoleucine biosynthesis: 18, 18
- Tryptophan metabolism: 18, 29
- Tyrosine metabolism: 17, 21
- Folate biosynthesis: 17, 21
- Histidine metabolism: 17, 24
- Xylene degradation: 17, 9
- Vitamin B6 metabolism: 15, 14
- Terpenoid backbone biosynthesis: 15, 11
- One carbon pool by folate: 15, 22
- Pantothenate and CoA biosynthesis: 15, 22
- Chlorocyclohexane and chlorobenzene degradation: 14, 13
- Fructose and mannose metabolism: 14, 17
- Amino sugar and nucleotide sugar metabolism: 14, 17
- Citrate cycle (TCA cycle): 13, 26
- Steroid hormone biosynthesis: 13, 5
- Fluorobenzoate degradation: 13, 13
- Toluene degradation: 13, 20
- Starch and sucrose metabolism: 13, 17
- Methane metabolism: 12, 20
- Fatty Acid Degradation: 12, 46
- Aminobenzoate degradation: 11, 21
- Glutathione metabolism: 11, 19
- Lysine biosynthesis: 11, 26
- Drug metabolism - other enzymes: 10, 11
- Propanoate metabolism: 10, 15
- Riboflavin metabolism: 10, 13
- Limonene and pinene degradation: 9, 18
- Nitrogen metabolism: 9, 22
- Chloroalkane and chloroalkene degradation: 9, 24
- beta-Alanine metabolism: 9, 27
- Glycerolipid metabolism: 9, 20
- Ascorbate and aldarate metabolism: 9, 10
- Thiamine metabolism: 9, 12
- Selenocompound metabolism: 9, 33
- Sulfur metabolism: 8, 28
- Streptomycin biosynthesis: 8, 15
- Pentose and glucuronate interconversions: 8, 17
- Peptidoglycan biosynthesis: 8, 11
- Butanoate metabolism: 8, 7
- Lysine degradation: 8, 9
- Drug metabolism - cytochrome P450: 7, 23
- Biotin metabolism: 7, 11
- Glucosinolate biosynthesis: 7, 2
- Galactose metabolism: 6, 11
- Caprolactam degradation: 5, 16
- Cyanoamino acid metabolism: 5, 8
- Geraniol degradation: 5, 11
- Primary bile acid biosynthesis: 5, 3
- Phosphonate and phosphinate metabolism: 4, 5
- Steroid degradation: 4, 8
- D-Glutamine and D-glutamate metabolism: 4, 8
- Inositol phosphate metabolism: 4, 4
- Taurine and hypotaurine metabolism: 4, 7
- Biosynthesis of type II polyketide products: 4, 3
- Monoterpenoid biosynthesis: 4, 1
- Steroid biosynthesis: 4, 1
- Naphthalene degradation: 3, 11
- Retinol metabolism: 3, 9
- Penicillin and cephalosporin biosynthesis: 3, 5
- Styrene degradation: 3, 10
- Biosynthesis of unsaturated fatty acids: 3, 19
- fatty acid beta-oxidation II (peroxisome): 3, 19
- C5-Branched dibasic acid metabolism: 3, 5
- Phenylpropanoid biosynthesis: 3, 4
- Synthesis and degradation of ketone bodies: 3, 6
- Carbon fixation in photosynthetic organisms: 3, 4
- Arachidonic acid metabolism: 3, 4
- alpha-Linolenic acid metabolism: 3, 2
- Nitrotoluene degradation: 3, 2
- Sphingolipid metabolism: 2, 6
- D-Alanine metabolism: 2, 5
- dTDP-3-acetamido-alpha-D-fucose biosynthesis: 2, 2
- Carbon fixation pathways in prokaryotes: 2, 4
- Aminoacyl-tRNA biosynthesis: 2, 4
- D-Arginine and D-ornithine metabolism: 2, 1
- Biosynthesis of siderophore group nonribosomal peptides: 2, 2
- molybdenum cofactor biosynthesis: 2, 11
- Atrazine degradation: 2, 1
- Butirosin and neomycin biosynthesis: 1, 3
- citrate lyase activation: 1, 3
- unsaturated, even numbered fatty acid beta-oxidation: 1, 7
- base-degraded thiamine salvage: 1, 2
- pyruvate fermentation to acetate and lactate I: 1, 11
- Kdo transfer to lipid IVA III (Chlamydia): 1, 3
- cyanate degradation: 1, 6
- beta-alanine biosynthesis II: 1, 6
- acetyl-CoA fermentation to butanoate II: 1, 2
- superpathway of cytosolic glycolysis (plants), pyruvate dehydrogenase and TCA cycle: 1, 7
- superpathway of seleno-compound metabolism: 1, 3
- superpathway of (Kdo)2-lipid A biosynthesis: 1, 1
- enterobacterial common antigen biosynthesis: 1, 2
- Lipoic acid metabolism: 1, 2
- gallate degradation II: 1, 2
- Ethylbenzene degradation: 1, 2
- ribose phosphorylation: 1, 1
- N-Glycan biosynthesis: 1, 2
- glycerol degradation V: 1, 1
- Biosynthesis of ansamycins: 1, 2
- Clavulanic acid biosynthesis: 1, 1
- Tropane, piperidine and pyridine alkaloid biosynthesis: 1, 1
- sulfide oxidation III (persulfide dioxygenase): 1, 1
- Ether lipid metabolism: 1, 2
- nylon-6 oligomer degradation: 1, 1
- benzoyl-CoA degradation I (aerobic): 1, 1
- Novobiocin biosynthesis: 1, 1
- Biosynthesis of vancomycin group antibiotics: 1, 1
- Biosynthesis of type II polyketide backbone: 1, 1
- Polyketide sugar unit biosynthesis: 1, 1
- rubber biosynthesis: 1, 0
- iron reduction and absorption: 1, 0
- L-lysine biosynthesis I: 1, 0
- poly(ribitol phosphate) wall teichoic acid biosynthesis I (B. subtilis): 1, 0
- type IV lipoteichoic acid biosynthesis (S. pneumoniae): 1, 0
- nitrate reduction I (denitrification): 1, 0
- nitrite-dependent anaerobic methane oxidation: 1, 0

Biomass reaction Biomass Reaction: 0.4 Protein biosynthesis + 0.15 RNA transcription + 0.05 DNA replication + 0.05 Lipid + 0.2 Cell Wall polymer + 0.2 Cofactor Pool + 20 H2O + 20 ATP => Biomass + 20 ADP + 20 Phosphate